# Nitrogen metabolism - Selenomonas ruminantium subsp. lactilytica
KEGG pathway sri00910
Organism: Selenomonas ruminantium subsp. lactilytica (Prokaryotes > Bacteria > other Bacillota > Selenomonas)
The steps and any description are KEGG's general ones. This genome's genes are matched to them by orthology.
Class: Metabolism > Energy metabolism

The biological process of the nitrogen cycle is a complex interplay among different microorganisms catalyzing different reactions, where nitrogen is found in various oxidation states ranging from +5 in nitrate to -3 in ammonia. The core nitrogen cycle involves four reduction pathways and two oxidation pathways. Nitrogen fixation is the process of reducing atmospheric molecular nitrogen to ammonia, a biologically useful reduced form incorporated into amino acids and other vital compounds. The ability of fixing atmospheric nitrogen by the nitrogenase enzyme complex is present in restricted prokaryotes (diazotrophs). The other reduction pathways are assimilatory nitrate reduction and dissimilatory nitrate reduction both for conversion to ammonia, and denitrification. Denitrification is a respiration in which nitrate or nitrite is reduced as a terminal electron acceptor under low oxygen or anoxic conditions, producing gaseous nitrogen compounds (N2, NO and N2O) to the atmosphere. The two oxidation pathways are nitrification and anaerobic ammonium oxidation (anammox). Nitrification is the oxidation of ammonia (NH3) with oxygen into nitrite followed by the oxidation of nitrite into nitrate. The first step is performed by ammonia-oxidizing microorganisms (e.g., Nitrosomonas and Nitrosococcus) and the second step by nitrite-oxidizing microorganisms (e.g., Nitrobacter). Anammox is a biochemical process of oxidizing ammonium (NH4+) into dinitrogen gas (N2) using nitrite as an electron acceptor. It occurs in the anammoxosome, a membrane bound compartment inside the cytoplasm, of anammox bacteria (e.g., Planctomycetes).

## Dissimilatory nitrate reduction, nitrate => ammonia (module M00530, complete in this genome)
1. Nitrate => Nitrite. Nitrite + Acceptor + H2O <=> Nitrate + Reduced acceptor (R00798, EC 1.7.99.-). Catalysed by nitrate reductase / nitrite oxidoreductase, alpha subunit: narG (SELR_27980); nitrate reductase / nitrite oxidoreductase, beta subunit: narH (SELR_27990); nitrate reductase gamma subunit: narI (SELR_28010); nitrate reductase (cytochrome): SELR_pSRC100190. Alternatively: Nitrate + Hydroquinone <=> Nitrite + Quinone + H2O (R09497, EC 1.7.5.1). Catalysed by nitrate reductase / nitrite oxidoreductase, alpha subunit: narG; nitrate reductase / nitrite oxidoreductase, beta subunit: narH; nitrate reductase gamma subunit: narI. Alternatively: 2 Ferrocytochrome + Nitrate <=> 2 Ferricytochrome + Nitrite + H2O (R03071, EC 1.9.6.1). Catalysed by nitrate reductase (cytochrome): SELR_pSRC100190.
2. Nitrite => Ammonia. Ammonia + 2 H2O + 6 Ferricytochrome c <=> Nitrite + 6 Ferrocytochrome c + 6 H+ (R05712, EC 1.7.2.2). Catalysed by nitrite reductase (cytochrome c-552): nrfA (SELR_21200); cytochrome c nitrite reductase small subunit: nrfH (SELR_21210).

## Further reactions
  Nitrogen => Ammonia. 16 ATP + Nitrogen + 8 Reduced ferredoxin + 8 H+ + 16 H2O <=> 16 Orthophosphate + 16 ADP + 8 Oxidized ferredoxin + 2 Ammonia + Hydrogen (R05185, EC 1.18.6.1). Catalysed by nitrogenase molybdenum-iron protein alpha chain: nifE (SELR_27790); nitrogenase iron protein NifH: nifH (SELR_27800); nitrogenase molybdenum-iron protein beta chain: nifK (SELR_27780).
  Ammonia => L-Glutamine. ATP + L-Glutamate + Ammonia <=> ADP + Orthophosphate + L-Glutamine (R00253, EC 6.3.1.2). Catalysed by glutamine synthetase: glnA (SELR_17080).
  L-Glutamate <=> Ammonia. L-Glutamate + NADP+ + H2O <=> 2-Oxoglutarate + Ammonia + NADPH + H+ (R00248, EC 1.4.1.13, 1.4.1.4). Catalysed by glutamate dehydrogenase (NADP+): gdh (SELR_19300); glutamate synthase (NADPH) large chain: gltB (SELR_28050); glutamate synthase (NADPH) small chain: gltX (SELR_01460), gltA (SELR_21580).
  L-Glutamine => L-Glutamate. 2 L-Glutamate + NADP+ <=> L-Glutamine + 2-Oxoglutarate + NADPH + H+ (R00114, EC 1.4.1.13). Catalysed by glutamate synthase (NADPH) large chain: gltB; glutamate synthase (NADPH) small chain: gltX, gltA.
  CO2 => HCO3-. HCO3- + H+ <=> CO2 + H2O (R10092, EC 4.2.1.1). Catalysed by carbonic anhydrase: SELR_00470.
  Hydroxylamine => Ammonia. Ammonia + NAD+ + H2O <=> Hydroxylamine + NADH + H+ (R00143, EC 1.7.99.1). Catalysed by hydroxylamine reductase: hcp (SELR_03710).
  2-Nitropropane => Nitrite. Ethylnitronate + Oxygen + Reduced FMN <=> Acetaldehyde + Nitrite + FMN + H2O (R00025, EC 1.13.12.16). Catalysed by nitronate monooxygenase: fabK (SELR_07340).

## Other genes on the map
  narK (SELR_28030): putative nitrate/nitrite transporter [K02575]

## Compounds on the reference map, across all species
Oxygen; CO2; Ammonia; L-Glutamate; Formate; L-Glutamine; Nitrite; Carbamoyl phosphate; Hydroxylamine; Nitrate; HCO3-; Formamide; Nitric oxide; Nitrogen; Nitrile; Nitrous oxide; Cyanate; Carbamate; Hydrazine; Nitroalkane

## Modules complete in this genome
  Dissimilatory nitrate reduction, nitrate => ammonia (M00530)
  Nitrogen fixation, nitrogen => ammonia (M00175)

## Related pathways
  Arginine biosynthesis; Alanine, aspartate and glutamate metabolism; Cyanoamino acid metabolism; Glyoxylate and dicarboxylate metabolism; Methane metabolism; Other carbon fixation pathways
